Organism: Miscanthus sinensis
Source: MapMan bin assignment (PLAZA 5.0)

Genes assigned to this bin (3):
- Misin02G091700
- Misin01G104100
- Misin18G022100

MapMan bin: Vesicle trafficking > post-Golgi trafficking > vesicle tethering > HOPS/CORVET tethering complexes > HOPS-specific component VPS39
Identifier: 22.3.4.9.5
Parent bin: Vesicle trafficking > post-Golgi trafficking > vesicle tethering > HOPS/CORVET tethering complexes
